One subsystem of EMBL GEMs Lactobacillus farraginis DSM 18382 JCM 14108, a genome-scale metabolic model of Lactobacillus farraginis DSM 18382 JCM 14108: 48 reactions and 23 genes.
The model file names no subsystems; reactions are grouped by the subsystem or pathway that their identifiers have in BiGG, VMH, KEGG or MetaCyc, so a group may be only a fragment of its pathway.

1. (R)-Propane-1,2-diol facilitated transport (periplasm)
   (R)-Propane-1,2-diol [periplasm] <=> (R)-Propane-1,2-diol [cytosol]

2. 2-Acyl-sn-glycero-3-phosphoethanolamine (n-C12:0) transporter via facilitated diffusion (periplasm)
   2-Acyl-sn-glycero-3-phosphoethanolamine (n-C12:0) [periplasm] => 2-Acyl-sn-glycero-3-phosphoethanolamine (n-C12:0) [cytosol]

3. 2-Acyl-sn-glycero-3-phosphoethanolamine (n-C14:0) transporter via facilitated diffusion (periplasm)
   2-Acyl-sn-glycero-3-phosphoethanolamine (n-C14:0) [periplasm] => 2-Acyl-sn-glycero-3-phosphoethanolamine (n-C14:0) [cytosol]

4. 2-Acyl-sn-glycero-3-phosphoethanolamine (n-C14:1) transporter via facilitated diffusion (periplasm)
   2-Acyl-sn-glycero-3-phosphoethanolamine (n-C14:1) [periplasm] => 2-Acyl-sn-glycero-3-phosphoethanolamine (n-C14:1) [cytosol]

5. 2-Acyl-sn-glycero-3-phosphoethanolamine (n-C16:0) transporter via facilitated diffusion (periplasm)
   2-Acyl-sn-glycero-3-phosphoethanolamine (n-C16:0) [periplasm] => 2-Acyl-sn-glycero-3-phosphoethanolamine (n-C16:0) [cytosol]

6. 2-Acyl-sn-glycero-3-phosphoethanolamine (n-C16:1) transporter via facilitated diffusion (periplasm)
   2-Acyl-sn-glycero-3-phosphoethanolamine (n-C16:1) [periplasm] => 2-Acyl-sn-glycero-3-phosphoethanolamine (n-C16:1) [cytosol]

7. 2-Acyl-sn-glycero-3-phosphoethanolamine (n-C18:0) transporter via facilitated diffusion (periplasm)
   2-Acyl-sn-glycero-3-phosphoethanolamine (n-C18:0) [periplasm] => 2-Acyl-sn-glycero-3-phosphoethanolamine (n-C18:0) [cytosol]

8. 2-Acyl-sn-glycero-3-phosphoethanolamine (n-C18:1) transporter via facilitated diffusion (periplasm)
   2-Acyl-sn-glycero-3-phosphoethanolamine (n-C18:1) [periplasm] => 2-Acyl-sn-glycero-3-phosphoethanolamine (n-C18:1) [cytosol]

9. 2DHGLCNkt tpp
   H+ [periplasm] + 2-Dehydro-D-gluconate [periplasm] => H+ [cytosol] + 2-Dehydro-D-gluconate [cytosol]

10. 3OXOADPt LPAREN pp RPAREN
   H+ [periplasm] + 3-Oxoadipate [periplasm] <=> H+ [cytosol] + 3-Oxoadipate [cytosol]

11. 4 hydroxyphenylacetate transport in via proton symport periplasm
   H+ [periplasm] + 4-Hydroxyphenylacetate [periplasm] => H+ [cytosol] + 4-Hydroxyphenylacetate [cytosol]
   Genes: WP_035180446.1

12. 2-oxoglutarate reversible transport via symport (periplasm)
   2-Oxoglutarate [periplasm] + H+ [periplasm] <=> 2-Oxoglutarate [cytosol] + H+ [cytosol]
   Genes: WP_035178925.1

13. L-alanine transport in via proton symport (periplasm)
   L-Alanine [periplasm] + H+ [periplasm] => L-Alanine [cytosol] + H+ [cytosol]
   Genes: WP_035179753.1 or WP_035181011.1

14. Allantoin transport in via proton symport (periplasm)
   Allantoin [periplasm] + H+ [periplasm] <=> Allantoin [cytosol] + H+ [cytosol]
   Genes: WP_035181471.1

15. L-arginine transport via ABC system (periplasm), EC 3.6.3.21
   ATP [cytosol] + H2O [cytosol] + L-Arginine [periplasm] => ADP [cytosol] + L-Arginine [cytosol] + H+ [cytosol] + Phosphate [cytosol]
   Genes: WP_035180813.1 and WP_035181122.1

16. Arginine/ornithine antiporter (periplasm)
   Ornithine [cytosol] + L-Arginine [periplasm] <=> L-Arginine [cytosol] + Ornithine [periplasm]
   Genes: WP_035178681.1

17. Beta-alanine transport in via proton symport (periplasm)
   Beta-Alanine [periplasm] + H+ [periplasm] => Beta-Alanine [cytosol] + H+ [cytosol]
   Genes: WP_035179753.1 or WP_035181011.1

18. Benzyl alcohol transport in via proton symport (periplasm)
   H+ [periplasm] + Benzyl alcohol [periplasm] => H+ [cytosol] + Benzyl alcohol [cytosol]

19. Calcium transport via ABC system (periplasm), EC 3.6.3.8
   ATP [cytosol] + H2O [cytosol] + Calcium [periplasm] => ADP [cytosol] + Calcium [cytosol] + H+ [cytosol] + Phosphate [cytosol]
   Genes: WP_035178014.1

20. Catechol transport via diffusion   periplasm
   Catechol [periplasm] <=> Catechol [cytosol]

21. D-alanine transport in via proton symport (periplasm)
   D-Alanine [periplasm] + H+ [periplasm] => D-Alanine [cytosol] + H+ [cytosol]
   Genes: WP_035179753.1 or WP_035181011.1

22. Deoxy D ribose transport via proton symport periplasm
   H+ [periplasm] + Deoxyribose [periplasm] <=> H+ [cytosol] + Deoxyribose [cytosol]
   Genes: WP_035180997.1

23. D-serine transport in via proton symport (periplasm)
   H+ [periplasm] + D-Serine [periplasm] => H+ [cytosol] + D-Serine [cytosol]
   Genes: WP_035179753.1 or WP_035181011.1

24. Sn-glycerol-3-phosphoglycerol transport via ABC system (periplasm)
   ATP [cytosol] + H2O [cytosol] + Glycerophosphoglycerol [periplasm] => ADP [cytosol] + Glycerophosphoglycerol [cytosol] + H+ [cytosol] + Phosphate [cytosol]

25. L-glutamine transport via ABC system (periplasm), EC 3.6.3.21
   ATP [cytosol] + H2O [cytosol] + L-Glutamine [periplasm] => ADP [cytosol] + L-Glutamine [cytosol] + H+ [cytosol] + Phosphate [cytosol]
   Genes: WP_035180813.1 and WP_035181122.1

26. Glycine transport in via proton symport (periplasm)
   Glycine [periplasm] + H+ [periplasm] => Glycine [cytosol] + H+ [cytosol]
   Genes: WP_035179753.1 or WP_035181011.1

27. Guanine transport in via proton symport (periplasm)
   Guanine [periplasm] + H+ [periplasm] => Guanine [cytosol] + H+ [cytosol]
   Genes: WP_035180665.1

28. H2O transport via diffusion (periplasm)
   H2O [periplasm] <=> H2O [cytosol]
   Genes: none (spontaneous)

29. L-histidine transport via ABC system (periplasm), EC 3.6.3.21
   ATP [cytosol] + H2O [cytosol] + L-Histidine [periplasm] => ADP [cytosol] + H+ [cytosol] + L-Histidine [cytosol] + Phosphate [cytosol]
   Genes: WP_035180813.1 and WP_035181122.1

30. Hypoxanthine transport in via proton symport (periplasm)
   H+ [periplasm] + Hypoxanthine [periplasm] => H+ [cytosol] + Hypoxanthine [cytosol]
   Genes: WP_035180665.1

31. Hypoxanthine transport (periplasm)
   Hypoxanthine [periplasm] <=> Hypoxanthine [cytosol]

32. L-lysine transport via ABC system (periplasm), EC 3.6.3.21
   ATP [cytosol] + H2O [cytosol] + L-Lysine [periplasm] => ADP [cytosol] + H+ [cytosol] + L-Lysine [cytosol] + Phosphate [cytosol]
   Genes: WP_035180813.1 and WP_035181122.1

33. Melibiose transport in via symport (periplasm)
   H+ [periplasm] + Melibiose [periplasm] => H+ [cytosol] + Melibiose [cytosol]
   Genes: WP_035178404.1 or WP_051996013.1

34. Phosphatidylethanolamine transport via ABC system (n-C12:0, periplasm)
   ATP [cytosol] + H2O [cytosol] + Phosphatidylethanolamine (didodecanoyl, n-C12:0) [cytosol] => ADP [cytosol] + H+ [cytosol] + Phosphate [cytosol] + Phosphatidylethanolamine (didodecanoyl, n-C12:0) [periplasm]
   Genes: WP_035178369.1 or WP_035179547.1

35. Phosphatidylethanolamine transport via ABC system (n-C14:0, periplasm)
   ATP [cytosol] + H2O [cytosol] + Phosphatidylethanolamine (ditetradecanoyl, n-C14:0) [cytosol] => ADP [cytosol] + H+ [cytosol] + Phosphate [cytosol] + Phosphatidylethanolamine (ditetradecanoyl, n-C14:0) [periplasm]
   Genes: WP_035178369.1 or WP_035179547.1

36. Phosphatidylethanolamine transport via ABC system (n-C14:1, periplasm)
   ATP [cytosol] + H2O [cytosol] + Phosphatidylethanolamine (ditetradec-7-enoyl, n-C14:1) [cytosol] => ADP [cytosol] + H+ [cytosol] + Phosphate [cytosol] + Phosphatidylethanolamine (ditetradec-7-enoyl, n-C14:1) [periplasm]
   Genes: WP_035178369.1 or WP_035179547.1

37. Phosphatidylethanolamine transport via ABC system (n-C16:0, periplasm)
   ATP [cytosol] + H2O [cytosol] + Phosphatidylethanolamine (dihexadecanoyl, n-C16:0) [cytosol] => ADP [cytosol] + H+ [cytosol] + Phosphate [cytosol] + Phosphatidylethanolamine (dihexadecanoyl, n-C16:0) [periplasm]
   Genes: WP_035178369.1 or WP_035179547.1

38. Phosphatidylethanolamine transport via ABC system (n-C16:1, periplasm)
   ATP [cytosol] + H2O [cytosol] + Phosphatidylethanolamine (dihexadec-9enoyl, n-C16:1) [cytosol] => ADP [cytosol] + H+ [cytosol] + Phosphate [cytosol] + Phosphatidylethanolamine (dihexadec-9enoyl, n-C16:1) [periplasm]
   Genes: WP_035178369.1 or WP_035179547.1

39. Phosphatidylethanolamine transport via ABC system (n-C18:0, periplasm)
   ATP [cytosol] + H2O [cytosol] + Phosphatidylethanolamine (dioctadecanoyl, n-C18:0) [cytosol] => ADP [cytosol] + H+ [cytosol] + Phosphate [cytosol] + Phosphatidylethanolamine (dioctadecanoyl, n-C18:0) [periplasm]
   Genes: WP_035178369.1 or WP_035179547.1

40. Phosphatidylethanolamine transport via ABC system (n-C18:1, periplasm)
   ATP [cytosol] + H2O [cytosol] + Phosphatidylethanolamine (dioctadec-11-enoyl, n-C18:1) [cytosol] => ADP [cytosol] + H+ [cytosol] + Phosphate [cytosol] + Phosphatidylethanolamine (dioctadec-11-enoyl, n-C18:1) [periplasm]
   Genes: WP_035178369.1 or WP_035179547.1

41. Putrescine transport in via proton symport
   H+ [periplasm] + Putrescine [periplasm] => H+ [cytosol] + Putrescine [cytosol]
   Genes: WP_035180947.1

42. D-xylose transport in via proton symport (periplasm)
   H+ [periplasm] + D-Xylose [periplasm] => H+ [cytosol] + D-Xylose [cytosol]
   Genes: WP_035178454.1

43. L-cysteine export via ABC system (cytoplasm to periplasm), EC 3.6.3.21
   ATP [cytosol] + L-Cysteine [cytosol] + H2O [cytosol] => ADP [cytosol] + H+ [cytosol] + Phosphate [cytosol] + L-Cysteine [periplasm]
   Genes: WP_035179004.1 and WP_035179005.1

44. L-cysteine uptake via ABC system (periplasm), EC 3.6.3.21
   ATP [cytosol] + H2O [cytosol] + L-Cysteine [periplasm] => ADP [cytosol] + L-Cysteine [cytosol] + H+ [cytosol] + Phosphate [cytosol]
   Genes: WP_035177286.1 and WP_035180129.1 and WP_035180813.1

45. D-arabinose transport via ABC system (periplasm)
   ATP [cytosol] + H2O [cytosol] + D Arabinose [periplasm] => ADP [cytosol] + H+ [cytosol] + Phosphate [cytosol] + D Arabinose [cytosol]

46. D-arabinose transport via proton antiport (periplasm)
   H+ [periplasm] + D Arabinose [cytosol] => H+ [cytosol] + D Arabinose [periplasm]
   Genes: WP_035180970.1

47. Glutathione export via ABC system (cytoplasm to periplasm)
   ATP [cytosol] + Reduced glutathione [cytosol] + H2O [cytosol] => ADP [cytosol] + H+ [cytosol] + Phosphate [cytosol] + Reduced glutathione [periplasm]
   Genes: WP_035178432.1 or (WP_035179004.1 and WP_035179005.1)

48. Reduced glutathione via ABC system (periplasm)
   ATP [cytosol] + H2O [cytosol] + Reduced glutathione [periplasm] => ADP [cytosol] + Reduced glutathione [cytosol] + H+ [cytosol] + Phosphate [cytosol]

Subsystem: Transport, Inner Membrane